Peptidoglycan biosynthesis in Anaerofustis stercorihominis DSM 17244

Class: Cell wall biogenesis. Proteins placed by automatic annotation (unreviewed entries).

Member: D-alanine--D-alanine ligase (EC 6.3.2.4). Genes: ddl (ANASTE_01081, B1CAT5), ddl (ANASTE_01264, B1CBB5)
  2 D-alanine + ATP = D-alanyl-D-alanine + ADP + phosphate + H(+) [RHEA:11224]
Member: UDP-N-acetylmuramate dehydrogenase (EC 1.3.1.98). Genes: murB (ANASTE_01598, B1C8I4)
  UDP-N-acetyl-alpha-D-muramate + NADP(+) = UDP-N-acetyl-3-O-(1-carboxyvinyl)-alpha-D-glucosamine + NADPH + H(+) [RHEA:12248]
Member: glutamate racemase (EC 5.1.1.3). Genes: murI (ANASTE_02013, B1C9D8)
  L-glutamate = D-glutamate [RHEA:12813]
Member: UDP-N-acetylmuramoyl-L-alanine--D-glutamate ligase (EC 6.3.2.9). Genes: murD (ANASTE_01026, B1C8G9)
  UDP-N-acetyl-alpha-D-muramoyl-L-alanine + D-glutamate + ATP = UDP-N-acetyl-alpha-D-muramoyl-L-alanyl-D-glutamate + ADP + phosphate + H(+) [RHEA:16429]
Member: UDP-N-acetylglucosamine 1-carboxyvinyltransferase (EC 2.5.1.7). Genes: murA (ANASTE_01020, B1C8G3), murA (ANASTE_01915, B1C9Y9)
  phosphoenolpyruvate + UDP-N-acetyl-alpha-D-glucosamine = UDP-N-acetyl-3-O-(1-carboxyvinyl)-alpha-D-glucosamine + phosphate [RHEA:18681]
Member: UDP-N-acetylmuramate--L-alanine ligase (EC 6.3.2.8). Genes: murC (ANASTE_01867, B1C9U1)
  UDP-N-acetyl-alpha-D-muramate + L-alanine + ATP = UDP-N-acetyl-alpha-D-muramoyl-L-alanine + ADP + phosphate + H(+) [RHEA:23372]
Member: UDP-N-acetylmuramoyl-L-alanyl-D-glutamate--2,6-diaminopimelate ligase (EC 6.3.2.13). Genes: murE (ANASTE_00787, B1C7T3)
  UDP-N-acetyl-alpha-D-muramoyl-L-alanyl-D-glutamate + meso-2,6-diaminopimelate + ATP = UDP-N-acetyl-alpha-D-muramoyl-L-alanyl-gamma-D-glutamyl-meso-2,6-diaminopimelate + ADP + phosphate + H(+) [RHEA:23676]
Member: peptidoglycan glycosyltransferase (EC 2.4.99.28). Genes: ANASTE_00443 (B1C6U6), ANASTE_01648 (B1C8N3)
  [GlcNAc-(1->4)-Mur2Ac(oyl-L-Ala-gamma-D-Glu-L-Lys-D-Ala-D-Ala)](n)-di-trans,octa-cis-undecaprenyl diphosphate + beta-D-GlcNAc-(1->4)-Mur2Ac(oyl-L-Ala-gamma-D-Glu-L-Lys-D-Ala-D-Ala)-di-trans,octa-cis-undecaprenyl diphosphate = [GlcNAc-(1->4)-Mur2Ac(oyl-L-Ala-gamma-D-Glu-L-Lys-D-Ala-D-Ala)](n+1)-di-trans,octa-cis-undecaprenyl diphosphate + di-trans,octa-cis-undecaprenyl diphosphate + H(+) [RHEA:23708]
Member: UDP-N-acetylmuramoyl-tripeptide--D-alanyl-D-alanine ligase (EC 6.3.2.10). Genes: murF (ANASTE_01028, B1C8H1)
  D-alanyl-D-alanine + UDP-N-acetyl-alpha-D-muramoyl-L-alanyl-gamma-D-glutamyl-meso-2,6-diaminopimelate + ATP = UDP-N-acetyl-alpha-D-muramoyl-L-alanyl-gamma-D-glutamyl-meso-2,6-diaminopimeloyl-D-alanyl-D-alanine + ADP + phosphate + H(+) [RHEA:28374]
Member: phospho-N-acetylmuramoyl-pentapeptide-transferase (EC 2.7.8.13). Genes: mraY (ANASTE_01027, B1C8H0)
  UDP-N-acetyl-alpha-D-muramoyl-L-alanyl-gamma-D-glutamyl-meso-2,6-diaminopimeloyl-D-alanyl-D-alanine + di-trans,octa-cis-undecaprenyl phosphate = di-trans,octa-cis-undecaprenyl diphospho-N-acetyl-alpha-D-muramoyl-L-alanyl-D-glutamyl-meso-2,6-diaminopimeloyl-D-alanyl-D-alanine + UMP [RHEA:28386]
Member: undecaprenyldiphospho-muramoylpentapeptide beta-N-acetylglucosaminyltransferase (EC 2.4.1.227). Genes: murG (ANASTE_01022, B1C8G5)
  di-trans,octa-cis-undecaprenyl diphospho-N-acetyl-alpha-D-muramoyl-L-alanyl-D-glutamyl-meso-2,6-diaminopimeloyl-D-alanyl-D-alanine + UDP-N-acetyl-alpha-D-glucosamine = di-trans,octa-cis-undecaprenyl diphospho-[N-acetyl-alpha-D-glucosaminyl-(1->4)]-N-acetyl-alpha-D-muramoyl-L-alanyl-D-glutamyl-meso-2,6-diaminopimeloyl-D-alanyl-D-alanine + UDP + H(+) [RHEA:31227]
Other members. Genes: ANASTE_00333 (B1C6J3), ANASTE_02022 (B1C9E2), ANASTE_02191 (B1CAJ7)
